MapMan bin: Protein homeostasis > ubiquitin-proteasome system > ubiquitin-fold protein conjugation > Cullin-based ubiquitylation complexes > SKP1-CUL1-FBX (SCF) E3 ubiquitin ligase complexes > F-BOX substrate adaptor activities > substrate adaptor (FBX)
Species: Ceratophyllum demersum
Database: MapMan bin assignment (PLAZA 5.0)
Identifier: 19.2.2.8.1.4.3
Parent bin: Protein homeostasis > ubiquitin-proteasome system > ubiquitin-fold protein conjugation > Cullin-based ubiquitylation complexes > SKP1-CUL1-FBX (SCF) E3 ubiquitin ligase complexes > F-BOX substrate adaptor activities

Genes assigned to this bin (50):
- CDE01G0442
- CDE02G1132
- CDE02G1334
- CDE02G1396
- CDE02G1850
- CDE02G1946
- CDE02G2946
- CDE02G3486
- CDE02G3607
- CDE02G3796
- CDE02G4271
- CDE02G4505
- CDE03G0043
- CDE04G0104
- CDE04G0535
- CDE04G0865
- CDE04G0906
- CDE04G1188
- CDE04G1349
- CDE04G1396
- CDE04G1656
- CDE04G1792
- CDE04G2146
- CDE04G2757
- CDE04G2857
- CDE04G3371
- CDE05G0024
- CDE05G0350
- CDE05G0476
- CDE05G0478
- CDE05G0926
- CDE05G2333
- CDE05G2727
- CDE05G2836
- CDE05G3170
- CDE05G3417
- CDE06G0297
- CDE06G0941
- CDE06G0950
- CDE06G2031
- CDE06G2049
- CDE07G0303
- CDE08G0103
- CDE08G0346
- CDE08G1419
- CDE10G0620
- CDE11G0270
- CDE11G1073
- CDE12G0820
- CDE12G0962
